One subsystem of EMBL GEMs Massilia alkalitolerans DSM 17462, a genome-scale metabolic model of Massilia alkalitolerans DSM 17462: 50 reactions and 27 genes.
The model file names no subsystems; reactions are grouped by the subsystem or pathway that their identifiers have in BiGG, VMH, KEGG or MetaCyc, so a group may be only a fragment of its pathway.

reaction | equation | compartment | EC | gene rule | PMID
Acyl-CoA dehydrogenase (butanoyl-CoA) | Butanoyl-CoA + FAD <=> Crotonoyl-CoA + FADH2 | cytosol | 1.3.99.3 | WP_027863567.1 or WP_027865700.1 or WP_027866422.1 or WP_027867446.1 or WP_027867447.1 or WP_051306550.1 | -
3-hydroxyacyl-CoA dehydratase (3-hydroxybutanoyl-CoA) | (S)-3-Hydroxybutanoyl-CoA <=> Crotonoyl-CoA + H2O | cytosol | 4.2.1.55 | WP_027864145.1 or WP_027864201.1 | -
Acyl-CoA dehydrogenase (hexanoyl-CoA) | FAD + Hexanoyl-CoA (n-C6:0CoA) <=> FADH2 + Trans-Hex-2-enoyl-CoA | cytosol | 1.3.99.3 | WP_027863567.1 or WP_027865700.1 or WP_027866422.1 or WP_027867446.1 or WP_027867447.1 or WP_051306550.1 | -
3-hydroxyacyl-CoA dehydratase (3-hydroxyhexanoyl-CoA) | (S)-3-Hydroxyhexanoyl-CoA <=> H2O + Trans-Hex-2-enoyl-CoA | cytosol | 4.2.1.74 | WP_027864201.1 | -
Acyl-CoA dehydrogenase (octanoyl-CoA) | FAD + Octanoyl-CoA (n-C8:0CoA) <=> FADH2 + Trans-Oct-2-enoyl-CoA | cytosol | 1.3.99.3 | WP_027863567.1 or WP_027865700.1 or WP_027867446.1 or WP_027867447.1 or WP_051306550.1 | -
3-hydroxyacyl-CoA dehydratase (3-hydroxyoctanoyl-CoA) | (S)-3-Hydroxyoctanoyl-CoA <=> H2O + Trans-Oct-2-enoyl-CoA | cytosol | 4.2.1.74 | WP_027864201.1 | -
Acyl-CoA dehydrogenase (dodecanoyl-CoA) | Dodecanoyl-CoA (n-C12:0CoA) + FAD => Trans-Dodec-2-enoyl-CoA + FADH2 | cytosol | 1.3.99.3 | WP_027863567.1 or WP_027865700.1 or WP_027867446.1 or WP_027867447.1 or WP_051306550.1 | -
3-hydroxyacyl-CoA dehydratase (3-hydroxydodecanoyl-CoA) | (S)-3-Hydroxydodecanoyl-CoA <=> Trans-Dodec-2-enoyl-CoA + H2O | cytosol | 4.2.1.74 | WP_027864201.1 | -
Acyl-CoA dehydrogenase (tetradecanoyl-CoA) | FAD + Tetradecanoyl-CoA (n-C14:0CoA) <=> FADH2 + Trans-Tetradec-2-enoyl-CoA | cytosol | 1.3.99.3 | WP_027863567.1 or WP_027865700.1 or WP_027867446.1 or WP_027867447.1 or WP_051306550.1 | -
3-cis-2-trans-enoyl-CoA isomerase | Tetradecenoyl-CoA (n-C14:1CoA) <=> Trans-Tetradec-2-enoyl-CoA | cytosol | 5.3.3.8 | WP_051306437.1 | -
3-hydroxyacyl-CoA dehydratase (3-hydroxytetradecanoyl-CoA) | (S)-3-Hydroxytetradecanoyl-CoA <=> H2O + Trans-Tetradec-2-enoyl-CoA | cytosol | 4.2.1.74 | WP_027864201.1 | -
Acyl-CoA dehydrogenase (octadecanoyl-CoA) | FAD + Stearoyl-CoA (n-C18:0CoA) <=> FADH2 + Trans-Octadec-2-enoyl-CoA | cytosol | - | WP_027863567.1 or WP_027865700.1 or WP_027867446.1 or WP_027867447.1 or WP_051306550.1 | -
3-cis-2-trans-enoyl-CoA isomerase | Octadecenoyl-CoA (n-C18:1CoA) <=> Trans-Octadec-2-enoyl-CoA | cytosol | 5.3.3.8 | WP_051306437.1 | -
3-hydroxyacyl-CoA dehydratase (3-hydroxyoctadecanoyl-CoA) | (S)-3-Hydroxyoctadecanoyl-CoA <=> H2O + Trans-Octadec-2-enoyl-CoA | cytosol | 4.2.1.134 | - | -
3-cis-2-trans-enoyl-CoA isomerase | Hexadecenoyl-CoA (n-C16:1CoA) <=> Trans-Hexadec-2-enoyl-CoA | cytosol | 5.3.3.8 | WP_051306437.1 | -
Acyl-CoA dehydrogenase (hexadecanoyl-CoA) | FAD + Palmitoyl-CoA (n-C16:0CoA) <=> FADH2 + Trans-Hexadec-2-enoyl-CoA | cytosol | 1.3.99.3 | WP_027863567.1 or WP_027865700.1 or WP_027867446.1 or WP_027867447.1 or WP_051306550.1 | -
3-hydroxyacyl-CoA dehydratase (3-hydroxyhexadecanoyl-CoA) | (S)-3-Hydroxyhexadecanoyl-CoA <=> H2O + Trans-Hexadec-2-enoyl-CoA | cytosol | 4.2.1.74 | WP_027864201.1 | -
3-hydroxyacyl-CoA dehydrogenase (acetoacetyl-CoA) | (S)-3-Hydroxybutanoyl-CoA + NAD+ => Acetoacetyl-CoA + H+ + NADH | cytosol | 1.1.1.35 | WP_027864145.1 or WP_027864779.1 or WP_051306437.1 | -
Acetyl-CoA C-acetyltransferase | 2 Acetyl-CoA <=> Acetoacetyl-CoA + CoA | cytosol | 2.3.1.9 | WP_027864591.1 or WP_027865631.1 or WP_027865698.1 | -
3-ketoacyl-CoA thiolase | Acetoacetyl-CoA + CoA => 2 Acetyl-CoA | cytosol | 2.3.1.9 | WP_027866424.1 | -
Acetyl-CoA C-acyltransferase (butanoyl-CoA) (r) | Acetyl-CoA + Butanoyl-CoA <=> 3-Oxohexanoyl-CoA + CoA | cytosol | 2.3.1.9 | WP_027865698.1 | -
3-hydroxyacyl-CoA dehydrogenase (3-oxohexanoyl-CoA) | 3-Oxohexanoyl-CoA + H+ + NADH <=> (S)-3-Hydroxyhexanoyl-CoA + NAD+ | cytosol | 1.1.1.35 | WP_027865699.1 | -
3-hydroxyacyl-CoA dehydrogenase (3-oxohexanoyl-CoA) | (S)-3-Hydroxyhexanoyl-CoA + NAD+ => 3-Oxohexanoyl-CoA + H+ + NADH | cytosol | 1.1.1.35 | WP_027864779.1 or WP_051306437.1 | -
Acetyl-CoA C-acyltransferase (hexanoyl-CoA) (r) | Acetyl-CoA + Hexanoyl-CoA (n-C6:0CoA) <=> 3-Oxooctanoyl-CoA + CoA | cytosol | 2.3.1.9 | WP_027865698.1 | -
3-hydroxyacyl-CoA dehydrogenase (3-oxooctanoyl-CoA) | 3-Oxooctanoyl-CoA + H+ + NADH <=> (S)-3-Hydroxyoctanoyl-CoA + NAD+ | cytosol | 1.1.1.35 | WP_027865699.1 | -
3-hydroxyacyl-CoA dehydrogenase (3-oxooctanoyl-CoA) | (S)-3-Hydroxyoctanoyl-CoA + NAD+ => 3-Oxooctanoyl-CoA + H+ + NADH | cytosol | 1.1.1.35 | WP_027864779.1 or WP_051306437.1 | -
Acetyl-CoA C-acyltransferase (octanoyl-CoA) (r) | Acetyl-CoA + Octanoyl-CoA (n-C8:0CoA) <=> 3-Oxodecanoyl-CoA + CoA | cytosol | 2.3.1.9 | WP_027865698.1 | -
3-hydroxyacyl-CoA dehydrogenase (3-oxodecanoyl-CoA) | 3-Oxodecanoyl-CoA + H+ + NADH <=> (S)-3-Hydroxydecanoyl-CoA + NAD+ | cytosol | 1.1.1.35 | WP_027865699.1 | -
3-hydroxyacyl-CoA dehydratase (3-hydroxydecanoyl-CoA) | (S)-3-Hydroxydecanoyl-CoA <=> Trans-Dec-2-enoyl-CoA + H2O | cytosol | 4.2.1.74 | WP_027864201.1 | -
Acyl-CoA dehydrogenase (decanoyl-CoA) | Decanoyl-CoA (n-C10:0CoA) + FAD <=> Trans-Dec-2-enoyl-CoA + FADH2 | cytosol | 1.3.99.3 | WP_027863567.1 or WP_027865700.1 or WP_027867446.1 or WP_027867447.1 or WP_051306550.1 | -
3-hydroxyacyl-CoA dehydrogenase (3-oxodecanoyl-CoA) | (S)-3-Hydroxydecanoyl-CoA + NAD+ => 3-Oxodecanoyl-CoA + H+ + NADH | cytosol | 1.1.1.35 | WP_027864779.1 or WP_051306437.1 | -
Acetyl-CoA C-acyltransferase (dodecanoyl-CoA) (r) | Acetyl-CoA + Dodecanoyl-CoA (n-C12:0CoA) <=> 3-Oxotetradecanoyl-CoA + CoA | cytosol | 2.3.1.9 | WP_027865698.1 | -
3-hydroxyacyl-CoA dehydrogenase (3-oxotetradecanoyl-CoA) | 3-Oxotetradecanoyl-CoA + H+ + NADH <=> (S)-3-Hydroxytetradecanoyl-CoA + NAD+ | cytosol | 1.1.1.35 | WP_027865699.1 | -
3-hydroxyacyl-CoA dehydrogenase (3-oxotetradecanoyl-CoA) | (S)-3-Hydroxytetradecanoyl-CoA + NAD+ => 3-Oxotetradecanoyl-CoA + H+ + NADH | cytosol | 1.1.1.35 | WP_027864779.1 or WP_051306437.1 | -
Acetyl-CoA C-acyltransferase (tetradecanoyl-CoA) (r) | Acetyl-CoA + Tetradecanoyl-CoA (n-C14:0CoA) <=> 3-Oxohexadecanoyl-CoA + CoA | cytosol | 2.3.1.9 | WP_027865698.1 | -
3-hydroxyacyl-CoA dehydrogenase (3-oxohexadecanoyl-CoA) | 3-Oxohexadecanoyl-CoA + H+ + NADH <=> (S)-3-Hydroxyhexadecanoyl-CoA + NAD+ | cytosol | 1.1.1.35 | WP_027865699.1 | -
3-hydroxyacyl-CoA dehydrogenase (3-oxohexadecanoyl-CoA) | (S)-3-Hydroxyhexadecanoyl-CoA + NAD+ => 3-Oxohexadecanoyl-CoA + H+ + NADH | cytosol | 1.1.1.35 | WP_027864779.1 or WP_051306437.1 | -
Acetyl-CoA acyltransferase (hexadecanoyl-CoA), (r) | 3-Oxooctadecanoyl-CoA + CoA <=> Acetyl-CoA + Palmitoyl-CoA (n-C16:0CoA) | cytosol | - | - | -
Acetyl-CoA carboxylase | Acetyl-CoA + ATP + Bicarbonate => ADP + H+ + Malonyl-CoA + Phosphate | cytosol | 6.4.1.2 | WP_027865076.1 and WP_027866629.1 and WP_027866630.1 and WP_027866740.1 | -
Malonyl-CoA-ACP transacylase | Acyl carrier protein + Malonyl-CoA <=> CoA + Malonyl-[acyl-carrier protein] | cytosol | 2.3.1.86 | WP_027863716.1 or (WP_020653257.1 and WP_027863716.1) | -
Fatty acid biosynthesis (n-C12:0) | Acetoacetyl-ACP + 14 H+ + 4 Malonyl-[acyl-carrier protein] + 10 NADPH => 4 Acyl carrier protein + 4 CO2 + Dodecanoyl-ACP (n-C12:0ACP) + 5 H2O + 10 NADP+ | cytosol | - | - | -
Acetyl-CoA ACP transacylase | Acyl carrier protein + Acetyl-CoA <=> Acetyl-ACP + CoA | cytosol | 2.3.1.86 | WP_027863714.1 or WP_027863717.1 or WP_027864579.1 or WP_027865391.1 or (WP_020653257.1 and WP_027863717.1) | -
Beta-ketoacyl-ACP synthase | Acetyl-ACP + H+ + Malonyl-[acyl-carrier protein] => Acyl carrier protein + Acetoacetyl-ACP + CO2 | cytosol | 2.3.1.86 | WP_027863714.1 or WP_027863717.1 or WP_027864579.1 or WP_027865388.1 or WP_027865391.1 | -
3-hydroxy-myristoyl-ACP synthesis | Dodecanoyl-ACP (n-C12:0ACP) + 2 H+ + Malonyl-[acyl-carrier protein] + NADPH => (R)-3-Hydroxytetradecanoyl-[acyl-carrier protein] + Acyl carrier protein + CO2 + NADP+ | cytosol | - | WP_027863714.1 and WP_027863715.1 | -
Beta-ketoacyl-ACP synthase (2) | Acetyl-CoA + H+ + Malonyl-[acyl-carrier protein] => Acetoacetyl-ACP + CO2 + CoA | cytosol | 2.3.1.180 | WP_027863714.1 or WP_027863717.1 or WP_027864579.1 or WP_027865391.1 | -
Malonyl-ACP decarboxylase | H+ + Malonyl-[acyl-carrier protein] => Acetyl-ACP + CO2 | cytosol | 4.1.1.87 | WP_027863714.1 or WP_027863717.1 or WP_027864579.1 or WP_027865391.1 | -
3-hydroxyacyl-CoA dehydrogenase (3-oxooctadecanoyl-CoA) | (S)-3-Hydroxyoctadecanoyl-CoA + NAD+ => 3-Oxooctadecanoyl-CoA + H+ + NADH | cytosol | 1.1.1.35 | WP_051306437.1 | -
Acetyl-CoA C-acyltransferase (decanoyl-CoA) (r) | 3-Oxododecanoyl-CoA + CoA => Acetyl-CoA + Decanoyl-CoA (n-C10:0CoA) | cytosol | 2.3.1.9 | WP_027865698.1 | -
3-hydroxyacyl-CoA dehydrogenase (3-oxododecanoyl-CoA) | 3-Oxododecanoyl-CoA + H+ + NADH <=> (S)-3-Hydroxydodecanoyl-CoA + NAD+ | cytosol | 1.1.1.35 | WP_027865699.1 | -
3-hydroxyacyl-CoA dehydrogenase (3-oxododecanoyl-CoA) | (S)-3-Hydroxydodecanoyl-CoA + NAD+ => 3-Oxododecanoyl-CoA + H+ + NADH | cytosol | 1.1.1.35 | WP_027864779.1 or WP_051306437.1 | -

Genes: WP_027864591.1, WP_027865631.1, WP_027865698.1, WP_027865076.1, WP_027866629.1, WP_027866630.1, WP_027866740.1, WP_027863567.1, WP_027865700.1, WP_027866422.1, WP_027867446.1, WP_027867447.1, WP_051306550.1, WP_027863714.1, WP_027863717.1, WP_027864579.1, WP_027865391.1, WP_020653257.1, WP_051306437.1, WP_027864145.1, WP_027864201.1, WP_027864779.1, WP_027865699.1, WP_027865388.1, WP_027863715.1, WP_027866424.1, WP_027863716.1

Subsystem: Membrane Lipid Metabolism